Organism: Flavobacterium urocaniciphilum. Proteins placed by automatic annotation (unreviewed entries).

Sub-pathway: pyridoxal 5'-phosphate from pyridoxine 5'-phosphate
Step 1 of 1: pyridoxal 5'-phosphate synthase (EC 1.4.3.5). Genes: pdxH (SAMN05444005_101719, A0A1H8ZHQ2)
  pyridoxine 5'-phosphate + O2 = pyridoxal 5'-phosphate + H2O2 [RHEA:15149]
  pyridoxamine 5'-phosphate + O2 + H2O = pyridoxal 5'-phosphate + H2O2 + NH4(+) [RHEA:15817]

Pathway: pyridoxal 5'-phosphate salvage (cofactor metabolism) in Flavobacterium urocaniciphilum.
